Organism: Mus musculus (translated from human by orthology)
Modification: phosphorylation
Evidence: text mining, prediction, high-throughput screens or automatic expansion of pathway diagrams; not curated as such by hand; the effect may be indirect

Proteins and sites reported downstream:
1. Atp1a3: Thr705 [REACH, Sparser; PMID 30623173]
2. Sipa1l1: Thr249 [REACH, Sparser; PMID 30623173]
3. Tp53: Ser18 [REACH; PMID 24138026]
4. Trp53: Ser18 [REACH; PMID 24138026]

Upstream protein: Gak